DTDP-L-rhamnose biosynthesis in Mucilaginibacter limnophilus

Class: Carbohydrate biosynthesis. Proteins placed by automatic annotation (unreviewed entries).

Member: dTDP-4-dehydrorhamnose 3,5-epimerase (EC 5.1.3.13). Genes: rfbC (EOD41_15630, A0A3S2VLA1)
  dTDP-4-dehydro-6-deoxy-alpha-D-glucose = dTDP-4-dehydro-beta-L-rhamnose [RHEA:16969]
Member: dTDP-4-dehydrorhamnose reductase (EC 1.1.1.133). Genes: rfbD (EOD41_15625, A0A437MQE4)
  dTDP-beta-L-rhamnose + NADP(+) = dTDP-4-dehydro-beta-L-rhamnose + NADPH + H(+) [RHEA:21796]
